Organism: Edaphobacter modestus. Proteins placed by automatic annotation (unreviewed entries).

Sub-pathway: D-ribose 5-phosphate from D-ribulose 5-phosphate (non-oxidative stage)
Step 1 of 1: ribose-5-phosphate isomerase (EC 5.3.1.6). Genes: rpiA (BDD14_2830, A0A4Q7YU65)
  aldehydo-D-ribose 5-phosphate = D-ribulose 5-phosphate [RHEA:14657]

Sub-pathway: D-glyceraldehyde 3-phosphate and beta-D-fructose 6-phosphate from D-ribose 5-phosphate and D-xylulose 5-phosphate (non-oxidative stage)
Step 2 of 3: transaldolase (EC 2.2.1.2). Genes: tal (BDD14_5801, A0A4Q7YH77), tal (BDD14_3117, A0A4Q7YUP2)
  D-sedoheptulose 7-phosphate + D-glyceraldehyde 3-phosphate = D-erythrose 4-phosphate + beta-D-fructose 6-phosphate [RHEA:17053]

Sub-pathway: D-ribulose 5-phosphate from D-glucose 6-phosphate (oxidative stage)
Step 1 of 3: glucose-6-phosphate dehydrogenase (NADP(+)) (EC 1.1.1.49); glucose-6-phosphate dehydrogenase [NAD(P)(+)] (EC 1.1.1.363). Genes: zwf (BDD14_0904, A0A4Q7YRN8), zwf (BDD14_2483, A0A4Q7YT65)
  D-glucose 6-phosphate + NADP(+) = 6-phospho-D-glucono-1,5-lactone + NADPH + H(+) [RHEA:15841]
Step 2 of 3: 6-phosphogluconolactonase (EC 3.1.1.31). Genes: pgl (BDD14_2482, A0A4Q7YV42)
  6-phospho-D-glucono-1,5-lactone + H2O = 6-phospho-D-gluconate + H(+) [RHEA:12556]
Step 3 of 3: phosphogluconate dehydrogenase (NADP(+)-dependent, decarboxylating) (EC 1.1.1.44). Genes: BDD14_2076 (A0A4Q7YSB1)
  6-phospho-D-gluconate + NADP(+) = D-ribulose 5-phosphate + CO2 + NADPH [RHEA:10116]

Pathway: pentose phosphate pathway (carbohydrate degradation) in Edaphobacter modestus.
